4-aminobutanoate degradation in Penicillium subrubescens

Class: Amino-acid degradation. Proteins placed by automatic annotation (unreviewed entries).

Member: succinate-semialdehyde dehydrogenase (NAD(+)) (EC 1.2.1.24); succinate-semialdehyde dehydrogenase [NAD(P)(+)] (EC 1.2.1.16); succinate-semialdehyde dehydrogenase (NADP(+)) (EC 1.2.1.79). Genes: PENSUB_7833 (A0A1Q5TJH5)
  succinate semialdehyde + NAD(+) + H2O = succinate + NADH + 2 H(+) [RHEA:13217]
  succinate semialdehyde + NADP(+) + H2O = succinate + NADPH + 2 H(+) [RHEA:13213]
